# Fatty acid degradation - Leucobacter luti
KEGG pathway llut00071
Organism: Leucobacter luti (Prokaryotes > Bacteria > Actinomycetota > Leucobacter)
Projected from a reference pathway through KEGG orthologs, so not all of it need apply to this organism.
Class: Metabolism > Lipid metabolism

[beta-Oxidation (module M00087, partly present)]
1) Palmitoyl-CoA => trans-Hexadec-2-enoyl-CoA. Palmitoyl-CoA + FAD <=> trans-Hexadec-2-enoyl-CoA + FADH2 (R01279, EC 1.3.3.6). Catalysed by acyl-CoA oxidase: K1X41_12085.
2) trans-Hexadec-2-enoyl-CoA <=> (S)-3-Hydroxyhexadecanoyl-CoA. (S)-3-Hydroxyhexadecanoyl-CoA <=> trans-Hexadec-2-enoyl-CoA + H2O (R04738, EC 4.2.1.17). Catalysed by enoyl-CoA hydratase: K1X41_03725.
3) (S)-3-Hydroxyhexadecanoyl-CoA <=> 3-Oxopalmitoyl-CoA. Reaction R04737. No gene is listed for this step.
4) 3-Oxopalmitoyl-CoA <=> Tetradecanoyl-CoA + Acetyl-CoA. Tetradecanoyl-CoA + Acetyl-CoA <=> CoA + 3-Oxopalmitoyl-CoA (R03991, EC 2.3.1.16). Catalysed by acetyl-CoA acyltransferase: K1X41_01335.
5) Tetradecanoyl-CoA => trans-Tetradec-2-enoyl-CoA. Tetradecanoyl-CoA + FAD <=> trans-Tetradec-2-enoyl-CoA + FADH2 (R03990, EC 1.3.3.6). Catalysed by acyl-CoA oxidase: K1X41_12085.
6) trans-Tetradec-2-enoyl-CoA <=> (S)-3-Hydroxytetradecanoyl-CoA. (S)-3-Hydroxytetradecanoyl-CoA <=> trans-Tetradec-2-enoyl-CoA + H2O (R04740, EC 4.2.1.17). Catalysed by enoyl-CoA hydratase: K1X41_03725.
7) (S)-3-Hydroxytetradecanoyl-CoA <=> 3-Oxotetradecanoyl-CoA. Reaction R04739. No gene is listed for this step.
8) 3-Oxotetradecanoyl-CoA <=> Lauroyl-CoA + Acetyl-CoA. Lauroyl-CoA + Acetyl-CoA <=> CoA + 3-Oxotetradecanoyl-CoA (R03858, EC 2.3.1.16). Catalysed by acetyl-CoA acyltransferase: K1X41_01335.
9) Lauroyl-CoA => 2-trans-Dodecenoyl-CoA. Lauroyl-CoA + FAD <=> 2-trans-Dodecenoyl-CoA + FADH2 (R03857, EC 1.3.3.6). Catalysed by acyl-CoA oxidase: K1X41_12085.
10) 2-trans-Dodecenoyl-CoA <=> (S)-3-Hydroxydodecanoyl-CoA. (S)-3-Hydroxydodecanoyl-CoA <=> 2-trans-Dodecenoyl-CoA + H2O (R04170, EC 4.2.1.17). Catalysed by enoyl-CoA hydratase: K1X41_03725.
11) (S)-3-Hydroxydodecanoyl-CoA <=> 3-Oxododecanoyl-CoA. Reaction R04741. No gene is listed for this step.
12) 3-Oxododecanoyl-CoA <=> Decanoyl-CoA + Acetyl-CoA. Decanoyl-CoA + Acetyl-CoA <=> CoA + 3-Oxododecanoyl-CoA (R04742, EC 2.3.1.16). Catalysed by acetyl-CoA acyltransferase: K1X41_01335.
13) Decanoyl-CoA => trans-Dec-2-enoyl-CoA. Decanoyl-CoA + FAD <=> trans-Dec-2-enoyl-CoA + FADH2 (R04754, EC 1.3.3.6). Catalysed by acyl-CoA oxidase: K1X41_12085.
14) trans-Dec-2-enoyl-CoA <=> (S)-Hydroxydecanoyl-CoA. (S)-Hydroxydecanoyl-CoA <=> trans-Dec-2-enoyl-CoA + H2O (R04744, EC 4.2.1.17). Catalysed by enoyl-CoA hydratase: K1X41_03725.
15) (S)-Hydroxydecanoyl-CoA <=> 3-Oxodecanoyl-CoA. Reaction R04743. No gene is listed for this step.
16) 3-Oxodecanoyl-CoA <=> Octanoyl-CoA + Acetyl-CoA. Octanoyl-CoA + Acetyl-CoA <=> CoA + 3-Oxodecanoyl-CoA (R03778, EC 2.3.1.16). Catalysed by acetyl-CoA acyltransferase: K1X41_01335.
17) Octanoyl-CoA => trans-Oct-2-enoyl-CoA. Octanoyl-CoA + FAD <=> trans-Oct-2-enoyl-CoA + FADH2 (R03777, EC 1.3.3.6). Catalysed by acyl-CoA oxidase: K1X41_12085.
18) trans-Oct-2-enoyl-CoA <=> (S)-3-Hydroxyoctanoyl-CoA. (S)-3-Hydroxyoctanoyl-CoA <=> trans-Oct-2-enoyl-CoA + H2O (R04746, EC 4.2.1.17). Catalysed by enoyl-CoA hydratase: K1X41_03725.
19) (S)-3-Hydroxyoctanoyl-CoA <=> 3-Oxooctanoyl-CoA. Reaction R04745. No gene is listed for this step.
20) 3-Oxooctanoyl-CoA <=> Hexanoyl-CoA + Acetyl-CoA. Hexanoyl-CoA + Acetyl-CoA <=> CoA + 3-Oxooctanoyl-CoA (R04747, EC 2.3.1.16). Catalysed by acetyl-CoA acyltransferase: K1X41_01335.
21) Hexanoyl-CoA => trans-Hex-2-enoyl-CoA. Hexanoyl-CoA + FAD <=> trans-Hex-2-enoyl-CoA + FADH2 (R04751, EC 1.3.3.6). Catalysed by acyl-CoA oxidase: K1X41_12085.
22) trans-Hex-2-enoyl-CoA <=> (S)-Hydroxyhexanoyl-CoA. (S)-Hydroxyhexanoyl-CoA <=> trans-Hex-2-enoyl-CoA + H2O (R04749, EC 4.2.1.17). Catalysed by enoyl-CoA hydratase: K1X41_03725.
23) (S)-Hydroxyhexanoyl-CoA <=> 3-Oxohexanoyl-CoA. Reaction R04748. No gene is listed for this step.
24) 3-Oxohexanoyl-CoA <=> Butanoyl-CoA + Acetyl-CoA. Acetyl-CoA + Butanoyl-CoA <=> CoA + 3-Oxohexanoyl-CoA (R01177, EC 2.3.1.16, 2.3.1.9). Catalysed by acetyl-CoA C-acetyltransferase: K1X41_10260; acetyl-CoA acyltransferase: K1X41_01335.
25) Butanoyl-CoA => Crotonoyl-CoA. Butanoyl-CoA + FAD <=> FADH2 + Crotonoyl-CoA (R01175, EC 1.3.3.6). Catalysed by acyl-CoA oxidase: K1X41_12085.
26) Crotonoyl-CoA <=> (S)-3-Hydroxybutanoyl-CoA. (S)-3-Hydroxybutanoyl-CoA <=> Crotonoyl-CoA + H2O (R03026, EC 4.2.1.17). Catalysed by enoyl-CoA hydratase: K1X41_03725.
27) (S)-3-Hydroxybutanoyl-CoA <=> Acetoacetyl-CoA. Reaction R01975. No gene is listed for this step.
28) Acetoacetyl-CoA <=> Acetyl-CoA. 2 Acetyl-CoA <=> CoA + Acetoacetyl-CoA (R00238, EC 2.3.1.16, 2.3.1.9). Catalysed by acetyl-CoA C-acetyltransferase: K1X41_10260; acetyl-CoA acyltransferase: K1X41_01335.

[Further reactions]
Hexadecanoic acid <=> Palmitoyl-CoA. ATP + Hexadecanoic acid + CoA <=> AMP + Palmitoyl-CoA + Diphosphate (R01280, EC 6.2.1.3). Catalysed by long-chain-fatty-acid---CoA ligase: K1X41_02815, K1X41_10210.
Glutaryl-CoA => Crotonoyl-CoA. Glutaryl-CoA + FAD <=> FADH2 + Crotonoyl-CoA + CO2 (R02487, EC 1.3.8.6). Catalysed by glutaryl-CoA dehydrogenase: K1X41_13070, K1X41_14200.
Primary alcohol <=> Aldehyde. Primary alcohol + NAD+ <=> Aldehyde + NADH + H+ (R00623, EC 1.1.1.1). Catalysed by S-(hydroxymethyl)glutathione dehydrogenase / alcohol dehydrogenase: K1X41_03155, K1X41_13950, K1X41_14710; alcohol dehydrogenase, propanol-preferring: adhP (K1X41_02990), K1X41_08015.
Aldehyde <=> Fatty acid. Aldehyde + NAD+ + H2O <=> Fatty acid + NADH + H+ (R00631, EC 1.2.1.3). Catalysed by aldehyde dehydrogenase (NAD+): K1X41_06250.

[Modules complete in this genome]
beta-Oxidation, acyl-CoA synthesis (M00086)
